(R,R)-butane-2,3-diol biosynthesis in Candidatus Pantoea soli

Class: Polyol metabolism. Proteins placed by automatic annotation (unreviewed entries).

Sub-pathway: (R,R)-butane-2,3-diol from pyruvate
Step 2 of 3: acetolactate decarboxylase (EC 4.1.1.5). Genes: budA (D8B20_18520, A0A518XIA1)
  (2S)-2-acetolactate + H(+) = (R)-acetoin + CO2 [RHEA:21580]
